One subsystem of AGORA2 Tessaracoccus massiliensis SIT6, a genome-scale metabolic model of Tessaracoccus massiliensis SIT6, version 2.01: 25 reactions and 15 genes.

1. Cobinamide adenyltransferase, EC 2.5.1.17
   ATP + Cobinamide + H+ ⇌ Adenosyl cobinamide + triphosphate(5-)  (cytosol)
   Genes: BN1186_RS09015

2. Adenosyl cobinamide kinase, EC 2.7.1.156
   Adenosyl cobinamide + ATP → Adenosyl cobinamide phosphate + ADP + H+  (cytosol)
   Genes: BN1186_RS07605

3. Adenosyl cobinamide phosphate guanyltransferase, EC 2.7.1.156
   Adenosyl cobinamide phosphate + GTP + H+ → Adenosine-GDP-cobinamide + Diphosphate  (cytosol)
   Genes: BN1186_RS07605

4. Adenosylcobalamin 5-phosphate synthase, EC 3.1.3.73
   Adenosine-GDP-cobinamide + N1-(alpha-D-ribosyl)-5,6-dimethylbenzimidazole → Adenosylcobalamin + GMP + H+  (cytosol)

5. Adenosyl cobinamide kinase (GTP), EC 2.7.1.156
   Adenosyl cobinamide + GTP → Adenosyl cobinamide phosphate + GDP + H+  (cytosol)
   Genes: BN1186_RS07605

6. precorrin-2 C20-methyltransferase, EC 2.1.1.130
   S-Adenosyl-L-methionine + cobalt-precorrin 2 → S-Adenosyl-L-homocysteine + cobalt-precorrin 3 + H+  (cytosol)
   Genes: BN1186_RS08980

7. S adenosyl L methionine precorrin 1 C methyltransferase
   S-Adenosyl-L-methionine + Precorrin 1 ⇌ S-Adenosyl-L-homocysteine + dihydrosirohydrochlorin  (cytosol)
   Genes: BN1186_RS09005 or BN1186_RS08965 or BN1186_RS02790

8. S adenosyl L methionine uroporphyrinogen III C methyltransferase
   S-Adenosyl-L-methionine + Uroporphyrinogen III ⇌ S-Adenosyl-L-homocysteine + H+ + Precorrin 1  (cytosol)
   Genes: BN1186_RS08965 or BN1186_RS02790 or BN1186_RS09005

9. precorrin-2 C20-methyltransferase, EC 2.1.1.130
   S-Adenosyl-L-methionine + dihydrosirohydrochlorin → S-Adenosyl-L-homocysteine + H+ + Precorrin 3 A  (cytosol)
   Genes: BN1186_RS08980

10. precorrin-3B C17-methyltransferase, EC 2.1.1.131
   S-Adenosyl-L-methionine + cobalt-precorrin 3 → S-Adenosyl-L-homocysteine + cobalt-precorrin 4  (cytosol)
   Genes: BN1186_RS08970

11. precorrin-4 C11-methyltransferase, EC 2.1.1.133
   S-Adenosyl-L-methionine + cobalt-precorrin 4 → S-Adenosyl-L-homocysteine + cobalt-precorrin 5 + H+  (cytosol)
   Genes: BN1186_RS08975

12. precorrin-6A reductase, EC 1.3.1.54
   cobalt-precorrin 6 + H+ + NADPH → cobalt-dihydro-precorrin 6 + NADP+  (cytosol)
   Genes: BN1186_RS09000

13. precorrin-8X methylmutase, EC 5.4.1.2
   cobalt-precorrin 8 ⇌ Cobyrinate  (cytosol)
   Genes: BN1186_RS09045

14. Oxygen Independent coproporphyrinogen-III oxidase, EC 1.3.99.22
   2 S-Adenosyl-L-methionine + Coproporphyrinogen III → 2 CO2 + 2 5-Deoxyadenosine + 2 L-methionine + Protoporphyrinogen IX  (cytosol)

15. cob(I)yrinic acid a,c-diamide adenosyltransferase, EC 2.5.1.17
   ATP + Cob(I)yrinate a,c diamide + H+ → Adenosyl cobyrinate diamide + triphosphate(5-)  (cytosol)
   Genes: BN1186_RS09015

16. adenosylcobyric acid synthase (glutamine-hydrolysing), EC 6.3.5.10
   Adenosyl cobyrinate diamide + 4 ATP + 4 L-glutamine + 4 H2O → adenosyl-cobyric acid + 4 ADP + 4 L-glutamate + 4 H+ + 4 phosphate  (cytosol)
   Genes: BN1186_RS08985

17. adenosylcobinamide-phosphate synthase, EC 6.3.1.10
   adenosyl-cobyric acid + 1-Aminopropan-2-ol + ATP → Adenosyl cobinamide + ADP + H+ + phosphate  (cytosol)
   Genes: BN1186_RS08990

18. adenosylcobinamide-phosphate synthase, EC 6.3.1.10
   adenosyl-cobyric acid + D-1-Aminopropan-2-ol O-phosphate + ATP → Adenosyl cobinamide phosphate + ADP + H+ + phosphate  (cytosol)
   Genes: BN1186_RS08990

19. precorrin-3B C17-methyltransferase, EC 2.1.1.131
   S-Adenosyl-L-methionine + Precorrin 3B → S-Adenosyl-L-homocysteine + 3 H+ + Precorrin 4  (cytosol)
   Genes: BN1186_RS08970

20. precorrin-4 C11-methyltransferase, EC 2.1.1.133
   S-Adenosyl-L-methionine + Precorrin 4 → S-Adenosyl-L-homocysteine + H+ + Precorrin 5  (cytosol)
   Genes: BN1186_RS08975

21. Precorrin 5 <=> Precorrin 6X, EC 2.1.1.152
   S-Adenosyl-L-methionine + H2O + Precorrin 5 → Acetate + S-Adenosyl-L-homocysteine + H+ + Precorrin 6A  (cytosol)
   Genes: BN1186_RS09050 or BN1186_RS12965

22. precorrin-6A reductase, EC 1.3.1.54
   H+ + NADPH + Precorrin 6A → NADP+ + Precorrin 6B  (cytosol)
   Genes: BN1186_RS09000

23. precorrin-8X methylmutase, EC 5.4.1.2
   H+ + Precorrin 8 → Hydrogenobyrinate  (cytosol)
   Genes: BN1186_RS09045

24. alpha-ribazole 5-phosphate phosphatase, EC 3.1.3.-
   N1-(5-Phospho-alpha-D-ribosyl)-5,6-dimethylbenzimidazole + H2O → phosphate + N1-(alpha-D-ribosyl)-5,6-dimethylbenzimidazole  (cytosol)

25. sirohydrochlorin ferrochelatase, EC 2.1.1.107, 1.3.1.76, 4.99.1.4
   Fe2+ + sirohydrochlorin → 3 H+ + Siroheme  (cytosol)
   Genes: BN1186_RS12510

Genes: BN1186_RS07605, BN1186_RS08990, BN1186_RS08985, BN1186_RS09015, BN1186_RS08980, BN1186_RS08970, BN1186_RS08975, BN1186_RS09000, BN1186_RS09045, BN1186_RS09005, BN1186_RS08965, BN1186_RS02790, BN1186_RS09050, BN1186_RS12965, BN1186_RS12510

Subsystem: Vitamin B12 metabolism